L-kynurenine degradation in Oncorhynchus tshawytscha

Class: Amino-acid degradation. Proteins placed by automatic annotation (unreviewed entries).

Sub-pathway: L-alanine and anthranilate from L-kynurenine
Step 1 of 1: kynureninase (EC 3.7.1.3). Genes: KYNU (A0A8C8HDC8)
  L-kynurenine + H2O = anthranilate + L-alanine + H(+) [RHEA:16813]
  3-hydroxy-L-kynurenine + H2O = 3-hydroxyanthranilate + L-alanine + H(+) [RHEA:25143]
Step 1 of 1: kynureninase (EC 3.7.1.3). Genes: KYNU (A0A8C8GMT0)
  3-hydroxy-L-kynurenine + H2O = 3-hydroxyanthranilate + L-alanine + H(+) [RHEA:25143]
  L-kynurenine + H2O = anthranilate + L-alanine + H(+) [RHEA:16813]

Sub-pathway: kynurenate from L-kynurenine
Step 1 of 2: kynurenine--oxoglutarate transaminase (EC 2.6.1.7); cysteine-S-conjugate beta-lyase (EC 4.4.1.13); kynurenine--glyoxylate transaminase (EC 2.6.1.63). Genes: KYAT3 (A0A8C8G0K1)
  L-kynurenine + 2-oxoglutarate = kynurenate + L-glutamate + H2O [RHEA:65560]
  an S-substituted L-cysteine + H2O = a thiol + pyruvate + NH4(+) [RHEA:18121]
  L-kynurenine + glyoxylate = kynurenate + glycine + H2O [RHEA:65896]
  3-hydroxy-L-kynurenine + glyoxylate = xanthurenate + glycine + H2O [RHEA:65900]
